Protein lipoylation via endogenous pathway in Melanomma pulvis-pyrius CBS 109.77

Class: Protein modification. Proteins placed by automatic annotation (unreviewed entries).

Sub-pathway: protein N(6)-(lipoyl)lysine from octanoyl-[acyl-carrier-protein]
Step 1 of 2: lipoyl(octanoyl) transferase (EC 2.3.1.181). Genes: K505DRAFT_35600 (A0A6A6XDN1)
  octanoyl-[ACP] + L-lysyl-[protein] = N(6)-octanoyl-L-lysyl-[protein] + holo-[ACP] + H(+) [RHEA:17665]
Step 2 of 2: lipoyl synthase (EC 2.8.1.8). Genes: K505DRAFT_314598 (A0A6A6WX02)
  [[Fe-S] cluster scaffold protein carrying a second [4Fe-4S](2+) cluster] + N(6)-octanoyl-L-lysyl-[protein] + 2 oxidized [2Fe-2S]-[ferredoxin] + 2 S-adenosyl-L-methionine + 4 H(+) = [[Fe-S] cluster scaffold protein] + N(6)-[(R)-dihydrolipoyl]-L-lysyl-[protein] + 4 Fe(3+) + 2 hydrogen sulfide + 2 5'-deoxyadenosine + 2 L-methionine + 2 reduced [2Fe-2S]-[ferredoxin] [RHEA:16585]
